Pathway: Sesquiterpenoid and triterpenoid biosynthesis - Actinokineospora sp. UTMC 2448
KEGG pathway actu00909
Organism: Actinokineospora sp. UTMC 2448 (Prokaryotes > Bacteria > Actinomycetota > Actinokineospora)
Projected from a reference pathway through KEGG orthologs, so not all of it need apply to this organism.
Class: Metabolism > Metabolism of terpenoids and polyketides

[Reactions]
* Squalene <=> Diploptene (R07322, EC 5.4.99.17). Catalysed by squalene-hopene/tetraprenyl-beta-curcumene cyclase: shc (Actkin_02998).
* Squalene => Diplopterol. Squalene + H2O <=> Diplopterol (R07323, EC 4.2.1.129). Catalysed by squalene-hopene/tetraprenyl-beta-curcumene cyclase: shc.
* trans,trans-Farnesyl diphosphate => (1E,4S,5E,7R)-Germacra-1(10),5-dien-11-ol. trans,trans-Farnesyl diphosphate + H2O <=> (1E,4S,5E,7R)-Germacra-1(10),5-dien-11-ol + Diphosphate (R07647, EC 4.2.3.22). Catalysed by germacradienol/geosmin synthase: cyc2 (Actkin_00570).
* (1E,4S,5E,7R)-Germacra-1(10),5-dien-11-ol => Geosmin. (1E,4S,5E,7R)-Germacra-1(10),5-dien-11-ol + H2O <=> Geosmin + Acetone (R09487, EC 4.1.99.16). Catalysed by germacradienol/geosmin synthase: cyc2.
* trans,trans-Farnesyl diphosphate => (-)-Germacrene D. trans,trans-Farnesyl diphosphate <=> (-)-Germacrene D + Diphosphate (R07648, EC 4.2.3.75). Catalysed by germacradienol/geosmin synthase: cyc2.
